Organism: Allosediminivita pacifica. Proteins placed by automatic annotation (unreviewed entries).

Sub-pathway: dimethylallyl diphosphate from (2E)-4-hydroxy-3-methylbutenyl diphosphate
Step 1 of 1: 4-hydroxy-3-methylbut-2-enyl diphosphate reductase (EC 1.17.7.4). Genes: ispH (C8N44_109107, A0A2T6AX97)
  dimethylallyl diphosphate + 2 oxidized [2Fe-2S]-[ferredoxin] + H2O = (2E)-4-hydroxy-3-methylbut-2-enyl diphosphate + 2 reduced [2Fe-2S]-[ferredoxin] + 2 H(+) [RHEA:24825]
  isopentenyl diphosphate + 2 oxidized [2Fe-2S]-[ferredoxin] + H2O = (2E)-4-hydroxy-3-methylbut-2-enyl diphosphate + 2 reduced [2Fe-2S]-[ferredoxin] + 2 H(+) [RHEA:24488]

Sub-pathway: dimethylallyl diphosphate from isopentenyl diphosphate
Step 1 of 1: isopentenyl-diphosphate Delta-isomerase (EC 5.3.3.2). Genes: idi (C8N44_103136, A0A2T6B5S5)
  isopentenyl diphosphate = dimethylallyl diphosphate [RHEA:23284]

Pathway: dimethylallyl diphosphate biosynthesis (isoprenoid biosynthesis) in Allosediminivita pacifica.
